MapMan bin: Secondary metabolism > phenolics > flavonoid biosynthesis > isoflavonoids > 2-hydroxyisoflavanone dehydratase
Species: Quercus lobata
Database: MapMan bin assignment (PLAZA 5.0)
Identifier: 9.2.2.9.2
Parent bin: Secondary metabolism > phenolics > flavonoid biosynthesis > isoflavonoids

Genes assigned to this bin (13):
LOC115962621, LOC115992780, LOC115992788, LOC115994047, QL01p055328, QL06p003429, QL06p003453, QL06p003471, QL06p003486, QL06p003495, QL10p049973, QL10p050039, QL93p0129_0003
